Predicted complex ABR-GALNT16
Organism: Homo sapiens
Complex Portal accession: CPX-19180

Components:
- ABR (Active breakpoint cluster region-related protein, UniProt Q12979)
- GALNT16 (Polypeptide N-acetylgalactosaminyltransferase 16, UniProt Q8N428)

hu.MAP: huMAP3_03780.1
Evidence: machine learning method evidence used in automatic assertion (ECO:0008004)